XMP biosynthesis via de novo pathway in Myxococcus llanfairpwllgwyngyllgogerychwyrndrobwllllantysiliogogogochensis

Class: Purine metabolism. Proteins placed by automatic annotation (unreviewed entries).

Sub-pathway: XMP from IMP
Step 1 of 1: IMP dehydrogenase (EC 1.1.1.205). Genes: guaB (FJV41_04145, A0A540X7G0)
  IMP + NAD(+) + H2O = XMP + NADH + H(+) [RHEA:11708]
